# LOC106315831 targets (part 2 of 3)

Organism: Brassica oleracea
Source: PlantRegMap

Genes with the motif in their promoter, continued:
LOC106309657, LOC106309658, LOC106309659, LOC106309667, LOC106309669, LOC106309671, LOC106309674, LOC106309707, LOC106309713, LOC106309734, LOC106309735, LOC106309740, LOC106309750, LOC106309751, LOC106309756, LOC106309766, LOC106309767, LOC106309778, LOC106309783, LOC106309792, LOC106309802, LOC106309809, LOC106309814, LOC106309825, LOC106309848,
LOC106309849, LOC106309852, LOC106309856, LOC106309871, LOC106309879, LOC106309899, LOC106309905, LOC106309920, LOC106309926, LOC106309936, LOC106309939, LOC106309941, LOC106309955, LOC106309972, LOC106309988, LOC106309992, LOC106310003, LOC106310024, LOC106310046, LOC106310059, LOC106310063, LOC106310068, LOC106310073, LOC106310074, LOC106310089,
LOC106310090, LOC106310091, LOC106310092, LOC106310100, LOC106310109, LOC106310121, LOC106310126, LOC106310133, LOC106310143, LOC106310148, LOC106310153, LOC106310168, LOC106310169, LOC106310185, LOC106310191, LOC106310224, LOC106310237, LOC106310242, LOC106310247, LOC106310255, LOC106310278, LOC106310338, LOC106310343, LOC106310350, LOC106310364,
LOC106310384, LOC106310407, LOC106310430, LOC106310438, LOC106310439, LOC106310443, LOC106310481, LOC106310493, LOC106310515, LOC106310523, LOC106310525, LOC106310538, LOC106310555, LOC106310558, LOC106310571, LOC106310573, LOC106310592, LOC106310595, LOC106310640, LOC106310645, LOC106310652, LOC106310673, LOC106310679, LOC106310698, LOC106310705,
LOC106310709, LOC106310755, LOC106310762, LOC106310767, LOC106310770, LOC106310782, LOC106310790, LOC106310805, LOC106310815, LOC106310838, LOC106310850, LOC106310856, LOC106310869, LOC106310872, LOC106310875, LOC106310916, LOC106310917, LOC106310919, LOC106310925, LOC106310930, LOC106310936, LOC106310939, LOC106310969, LOC106310994, LOC106311001,
LOC106311002, LOC106311006, LOC106311007, LOC106311021, LOC106311062, LOC106311085, LOC106311138, LOC106311163, LOC106311172, LOC106311179, LOC106311205, LOC106311217, LOC106311234, LOC106311242, LOC106311244, LOC106311250, LOC106311253, LOC106311261, LOC106311266, LOC106311277, LOC106311280, LOC106311286, LOC106311318, LOC106311322, LOC106311342,
LOC106311351, LOC106311356, LOC106311364, LOC106311378, LOC106311388, LOC106311403, LOC106311405, LOC106311411, LOC106311412, LOC106311448, LOC106311454, LOC106311465, LOC106311473, LOC106311481, LOC106311500, LOC106311508, LOC106311510, LOC106311518, LOC106311520, LOC106311547, LOC106311558, LOC106311559, LOC106311561, LOC106311565, LOC106311567,
LOC106311575, LOC106311580, LOC106311584, LOC106311587, LOC106311589, LOC106311601, LOC106311606, LOC106311613, LOC106311631, LOC106311654, LOC106311656, LOC106311692, LOC106311696, LOC106311698, LOC106311702, LOC106311715, LOC106311723, LOC106311724, LOC106311730, LOC106311741, LOC106311768, LOC106311769, LOC106311809, LOC106311826, LOC106311840,
LOC106311842, LOC106311844, LOC106311855, LOC106311858, LOC106311868, LOC106311884, LOC106311890, LOC106311906, LOC106311913, LOC106311915, LOC106311926, LOC106311932, LOC106311933, LOC106311936, LOC106311938, LOC106311965, LOC106311968, LOC106311974, LOC106311992, LOC106311993, LOC106311994, LOC106312010, LOC106312030, LOC106312037, LOC106312058,
LOC106312079, LOC106312083, LOC106312089, LOC106312095, LOC106312105, LOC106312110, LOC106312129, LOC106312130, LOC106312136, LOC106312137, LOC106312152, LOC106312153, LOC106312154, LOC106312155, LOC106312194, LOC106312200, LOC106312201, LOC106312203, LOC106312210, LOC106312221, LOC106312225, LOC106312228, LOC106312249, LOC106312251, LOC106312256,
LOC106312261, LOC106312262, LOC106312263, LOC106312274, LOC106312289, LOC106312294, LOC106312300, LOC106312301, LOC106312308, LOC106312318, LOC106312325, LOC106312341, LOC106312354, LOC106312357, LOC106312358, LOC106312367, LOC106312372, LOC106312374, LOC106312377, LOC106312378, LOC106312404, LOC106312413, LOC106312414, LOC106312423, LOC106312430,
LOC106312445, LOC106312453, LOC106312455, LOC106312457, LOC106312460, LOC106312463, LOC106312465, LOC106312474, LOC106312483, LOC106312511, LOC106312543, LOC106312566, LOC106312568, LOC106312579, LOC106312581, LOC106312610, LOC106312635, LOC106312637, LOC106312655, LOC106312656, LOC106312657, LOC106312659, LOC106312666, LOC106312667, LOC106312671,
LOC106312686, LOC106312694, LOC106312702, LOC106312705, LOC106312708, LOC106312721, LOC106312727, LOC106312745, LOC106312769, LOC106312790, LOC106312802, LOC106312804, LOC106312809, LOC106312817, LOC106312825, LOC106312835, LOC106312860, LOC106312863, LOC106312874, LOC106312888, LOC106312891, LOC106312923, LOC106312925, LOC106312927, LOC106312931,
LOC106312942, LOC106312947, LOC106312948, LOC106312951, LOC106312952, LOC106312959, LOC106312971, LOC106312974, LOC106313006, LOC106313008, LOC106313022, LOC106313031, LOC106313058, LOC106313064, LOC106313071, LOC106313083, LOC106313108, LOC106313114, LOC106313118, LOC106313120, LOC106313140, LOC106313141, LOC106313147, LOC106313162, LOC106313165,
LOC106313168, LOC106313188, LOC106313193, LOC106313196, LOC106313203, LOC106313218, LOC106313229, LOC106313251, LOC106313256, LOC106313257, LOC106313258, LOC106313264, LOC106313297, LOC106313301, LOC106313307, LOC106313310, LOC106313321, LOC106313324, LOC106313339, LOC106313350, LOC106313381, LOC106313385, LOC106313392, LOC106313412, LOC106313415,
LOC106313420, LOC106313424, LOC106313426, LOC106313450, LOC106313458, LOC106313521, LOC106313525, LOC106313538, LOC106313547, LOC106313562, LOC106313575, LOC106313590, LOC106313597, LOC106313601, LOC106313610, LOC106313626, LOC106313631, LOC106313648, LOC106313653, LOC106313664, LOC106313669, LOC106313673, LOC106313680, LOC106313691, LOC106313700,
LOC106313704, LOC106313706, LOC106313709, LOC106313737, LOC106313740, LOC106313742, LOC106313756, LOC106313759, LOC106313798, LOC106313799, LOC106313805, LOC106313809, LOC106313842, LOC106313880, LOC106313881, LOC106313887, LOC106313908, LOC106313928, LOC106313933, LOC106313952, LOC106313960, LOC106313962, LOC106313963, LOC106313971, LOC106313975,
LOC106313977, LOC106314012, LOC106314015, LOC106314042, LOC106314043, LOC106314057, LOC106314070, LOC106314073, LOC106314075, LOC106314076, LOC106314089, LOC106314104, LOC106314111, LOC106314129, LOC106314130, LOC106314132, LOC106314136, LOC106314145, LOC106314149, LOC106314155, LOC106314172, LOC106314207, LOC106314208, LOC106314217, LOC106314226,
LOC106314256, LOC106314273, LOC106314281, LOC106314295, LOC106314314, LOC106314322, LOC106314338, LOC106314363, LOC106314375, LOC106314407, LOC106314411, LOC106314414, LOC106314422, LOC106314426, LOC106314431, LOC106314433, LOC106314484, LOC106314512, LOC106314520, LOC106314527, LOC106314565, LOC106314588, LOC106314599, LOC106314602, LOC106314608,
LOC106314611, LOC106314617, LOC106314649, LOC106314656, LOC106314672, LOC106314679, LOC106314691, LOC106314703, LOC106314738, LOC106314763, LOC106314764, LOC106314765, LOC106314770, LOC106314779, LOC106314791, LOC106314804, LOC106314805, LOC106314819, LOC106314835, LOC106314842, LOC106314843, LOC106314853, LOC106314867, LOC106314868, LOC106314875,
LOC106314889, LOC106314933, LOC106314934, LOC106314937, LOC106314955, LOC106314960, LOC106314967, LOC106314970, LOC106314994, LOC106315008, LOC106315017, LOC106315020, LOC106315023, LOC106315024, LOC106315025, LOC106315056, LOC106315068, LOC106315092, LOC106315145, LOC106315163, LOC106315174, LOC106315177, LOC106315183, LOC106315194, LOC106315213,
LOC106315220, LOC106315229, LOC106315230, LOC106315238, LOC106315272, LOC106315273, LOC106315277, LOC106315279, LOC106315284, LOC106315298, LOC106315302, LOC106315307, LOC106315335, LOC106315345, LOC106315351, LOC106315352, LOC106315373, LOC106315379, LOC106315384, LOC106315398, LOC106315406, LOC106315439, LOC106315442, LOC106315455, LOC106315474,
LOC106315475, LOC106315476, LOC106315482, LOC106315489, LOC106315491, LOC106315502, LOC106315507, LOC106315516, LOC106315537, LOC106315547, LOC106315548, LOC106315569, LOC106315571, LOC106315585, LOC106315596, LOC106315600, LOC106315603, LOC106315608, LOC106315610, LOC106315613, LOC106315614, LOC106315615, LOC106315633, LOC106315649, LOC106315687,
LOC106315709, LOC106315713, LOC106315717, LOC106315720, LOC106315727, LOC106315729, LOC106315736, LOC106315743, LOC106315744, LOC106315748, LOC106315756, LOC106315762, LOC106315768, LOC106315769, LOC106315786, LOC106315798, LOC106315803, LOC106315809, LOC106315811, LOC106315812, LOC106315813, LOC106315817, LOC106315821, LOC106315826, LOC106315837,
LOC106315843, LOC106315848, LOC106315859, LOC106315868, LOC106315869, LOC106315878, LOC106315881, LOC106315890, LOC106315900, LOC106315903, LOC106315918, LOC106315921, LOC106315926, LOC106315942, LOC106315945, LOC106315946, LOC106315949, LOC106315952, LOC106315963, LOC106315971, LOC106315977, LOC106315989, LOC106316025, LOC106316052, LOC106316069,
LOC106316078, LOC106316090, LOC106316092, LOC106316093, LOC106316094, LOC106316116, LOC106316122, LOC106316148, LOC106316153, LOC106316163, LOC106316180, LOC106316182, LOC106316205, LOC106316208, LOC106316251, LOC106316272, LOC106316302, LOC106316351, LOC106316398, LOC106316400, LOC106316424, LOC106316427, LOC106316429, LOC106316433, LOC106316452,
LOC106316470, LOC106316506, LOC106316530, LOC106316546, LOC106316564, LOC106316565, LOC106316591, LOC106316594, LOC106316630, LOC106316631, LOC106316648, LOC106316661, LOC106316671, LOC106316713, LOC106316714, LOC106316723, LOC106316756, LOC106316774, LOC106316786, LOC106316800, LOC106316815, LOC106316825, LOC106316853, LOC106316876, LOC106316880,
LOC106316887, LOC106316894, LOC106316906, LOC106316929, LOC106316933, LOC106316966, LOC106316999, LOC106317008, LOC106317017, LOC106317027, LOC106317054, LOC106317063, LOC106317067, LOC106317078, LOC106317099, LOC106317125, LOC106317164, LOC106317183, LOC106317210, LOC106317213, LOC106317223, LOC106317237, LOC106317246, LOC106317248, LOC106317249,
LOC106317259, LOC106317284, LOC106317288, LOC106317307, LOC106317310, LOC106317311, LOC106317324, LOC106317325, LOC106317340, LOC106317342, LOC106317343, LOC106317362, LOC106317371, LOC106317372, LOC106317375, LOC106317381, LOC106317388, LOC106317394, LOC106317404, LOC106317408, LOC106317433, LOC106317449, LOC106317499, LOC106317505, LOC106317520,
LOC106317560, LOC106317561, LOC106317575, LOC106317591, LOC106317602, LOC106317621, LOC106317624, LOC106317628, LOC106317632, LOC106317633, LOC106317636, LOC106317655, LOC106317656, LOC106317716, LOC106317722, LOC106317724, LOC106317731, LOC106317735, LOC106317741, LOC106317742, LOC106317743, LOC106317750, LOC106317763, LOC106317769, LOC106317773,
LOC106317805, LOC106317818, LOC106317828, LOC106317834, LOC106317836, LOC106317838, LOC106317867, LOC106317870, LOC106317890, LOC106317892, LOC106317893, LOC106317895, LOC106317903, LOC106317912, LOC106317913, LOC106317915, LOC106317925, LOC106317926, LOC106317963, LOC106317973, LOC106317974, LOC106317977, LOC106317989, LOC106318001, LOC106318006,
LOC106318013, LOC106318016, LOC106318035, LOC106318036, LOC106318045, LOC106318049, LOC106318062, LOC106318065, LOC106318072, LOC106318089, LOC106318097, LOC106318099, LOC106318100, LOC106318104, LOC106318117, LOC106318118, LOC106318119, LOC106318124, LOC106318125, LOC106318133, LOC106318144, LOC106318146, LOC106318156, LOC106318158, LOC106318170,
LOC106318175, LOC106318189, LOC106318208, LOC106318214, LOC106318215, LOC106318223, LOC106318225, LOC106318231, LOC106318232, LOC106318236, LOC106318237, LOC106318239, LOC106318242, LOC106318245, LOC106318249, LOC106318250, LOC106318264, LOC106318270, LOC106318276, LOC106318279, LOC106318284, LOC106318300, LOC106318303, LOC106318308, LOC106318313,
LOC106318314, LOC106318320, LOC106318334, LOC106318339, LOC106318340, LOC106318349, LOC106318350, LOC106318361, LOC106318362, LOC106318371, LOC106318393, LOC106318396, LOC106318400, LOC106318405, LOC106318418, LOC106318422, LOC106318424, LOC106318429, LOC106318439, LOC106318456, LOC106318475, LOC106318477, LOC106318478, LOC106318493, LOC106318516,
LOC106318517, LOC106318521, LOC106318525, LOC106318540, LOC106318549, LOC106318550, LOC106318558, LOC106318559, LOC106318567, LOC106318592, LOC106318631, LOC106318636, LOC106318638, LOC106318648, LOC106318650, LOC106318654, LOC106318662, LOC106318668, LOC106318677, LOC106318680, LOC106318681, LOC106318690, LOC106318710, LOC106318711, LOC106318714,
LOC106318720, LOC106318722, LOC106318739, LOC106318746, LOC106318748, LOC106318754, LOC106318757, LOC106318758, LOC106318762, LOC106318772, LOC106318778, LOC106318791, LOC106318819, LOC106318825, LOC106318831, LOC106318864, LOC106318865, LOC106318867, LOC106318880, LOC106318886, LOC106318897, LOC106318904, LOC106318912, LOC106318914, LOC106318924,
LOC106318928, LOC106318932, LOC106318952, LOC106318953, LOC106318954, LOC106318955, LOC106318962, LOC106318965, LOC106318969, LOC106318979, LOC106318986, LOC106318994, LOC106318999, LOC106319022, LOC106319024, LOC106319030, LOC106319036, LOC106319038, LOC106319043, LOC106319051, LOC106319054, LOC106319061, LOC106319071, LOC106319083, LOC106319087,
LOC106319093, LOC106319095, LOC106319134, LOC106319135, LOC106319143, LOC106319156, LOC106319161, LOC106319168, LOC106319171, LOC106319196, LOC106319198, LOC106319205, LOC106319210, LOC106319212, LOC106319216, LOC106319226, LOC106319229, LOC106319261, LOC106319266, LOC106319281, LOC106319282, LOC106319291, LOC106319298, LOC106319311, LOC106319312,
LOC106319315, LOC106319316, LOC106319319, LOC106319323, LOC106319326, LOC106319333, LOC106319342, LOC106319346, LOC106319357, LOC106319358, LOC106319367, LOC106319385, LOC106319397, LOC106319400, LOC106319426, LOC106319433, LOC106319443, LOC106319448, LOC106319451, LOC106319454, LOC106319456, LOC106319461, LOC106319467, LOC106319478, LOC106319480,
LOC106319485, LOC106319494, LOC106319513, LOC106319515, LOC106319517, LOC106319523, LOC106319527, LOC106319538, LOC106319542, LOC106319554, LOC106319573, LOC106319575, LOC106319587, LOC106319598, LOC106319610, LOC106319619, LOC106319631, LOC106319647, LOC106319663, LOC106319691, LOC106319707, LOC106319730, LOC106319762, LOC106319764, LOC106319777,
LOC106319781, LOC106319782, LOC106319794, LOC106319795, LOC106319815, LOC106319816, LOC106319821, LOC106319849, LOC106319861, LOC106319869, LOC106319877, LOC106319882, LOC106319889, LOC106319893, LOC106319922, LOC106319923, LOC106319928, LOC106319935, LOC106319937, LOC106319944, LOC106319968, LOC106320004, LOC106320019, LOC106320021, LOC106320034,
LOC106320037, LOC106320082, LOC106320090, LOC106320108, LOC106320120, LOC106320129, LOC106320141, LOC106320142, LOC106320147, LOC106320162, LOC106320174, LOC106320183, LOC106320188, LOC106320189, LOC106320190, LOC106320203, LOC106320211, LOC106320212, LOC106320214, LOC106320215, LOC106320221, LOC106320233, LOC106320241, LOC106320247, LOC106320250,
LOC106320254, LOC106320264, LOC106320273, LOC106320288, LOC106320289, LOC106320317, LOC106320321, LOC106320339, LOC106320353, LOC106320363, LOC106320372, LOC106320386, LOC106320394, LOC106320402, LOC106320410, LOC106320422, LOC106320423, LOC106320445, LOC106320446, LOC106320448, LOC106320481, LOC106320483, LOC106320487, LOC106320488, LOC106320497,
LOC106320501, LOC106320513, LOC106320521, LOC106320527, LOC106320539, LOC106320547, LOC106320560, LOC106320565, LOC106320569, LOC106320587, LOC106320588, LOC106320599, LOC106320619, LOC106320620, LOC106320639, LOC106320654, LOC106320679, LOC106320686, LOC106320716, LOC106320718, LOC106320722, LOC106320728, LOC106320739, LOC106320748, LOC106320776,
LOC106320781, LOC106320785, LOC106320786, LOC106320796, LOC106320842, LOC106320844, LOC106320864, LOC106320867, LOC106320870, LOC106320902, LOC106320910, LOC106320920, LOC106320960, LOC106320976, LOC106320982, LOC106320987, LOC106320990, LOC106321012, LOC106321020, LOC106321036, LOC106321061, LOC106321085, LOC106321106, LOC106321118, LOC106321144,
LOC106321153, LOC106321181, LOC106321189, LOC106321192, LOC106321193, LOC106321210, LOC106321220, LOC106321221, LOC106321225, LOC106321236, LOC106321252, LOC106321254, LOC106321257, LOC106321272, LOC106321288, LOC106321303, LOC106321310, LOC106321402, LOC106321423, LOC106321432, LOC106321433, LOC106321445, LOC106321448, LOC106321464, LOC106321471,
LOC106321507, LOC106321516, LOC106321528, LOC106321545, LOC106321608, LOC106321609, LOC106321620, LOC106321651, LOC106321728, LOC106321729, LOC106321745, LOC106321771, LOC106321802, LOC106321803, LOC106321807, LOC106321809, LOC106321860, LOC106321863, LOC106321875, LOC106321901, LOC106321931, LOC106321944, LOC106321957, LOC106321958, LOC106321991,
LOC106322025, LOC106322043, LOC106322053, LOC106322060, LOC106322088, LOC106322096, LOC106322115, LOC106322124, LOC106322133, LOC106322165, LOC106322166, LOC106322197, LOC106322215, LOC106322231, LOC106322244, LOC106322253, LOC106322318, LOC106322342, LOC106322354, LOC106322430, LOC106322442, LOC106322445, LOC106322447, LOC106322473, LOC106322481,
LOC106322489, LOC106322536, LOC106322544, LOC106322555, LOC106322563, LOC106322567, LOC106322578, LOC106322579, LOC106322590, LOC106322596, LOC106322608, LOC106322614, LOC106322618, LOC106322624, LOC106322634, LOC106322635, LOC106322644, LOC106322652, LOC106322669, LOC106322679, LOC106322685, LOC106322692, LOC106322694, LOC106322712, LOC106322721,
LOC106322746, LOC106322749, LOC106322778, LOC106322785, LOC106322793, LOC106322796, LOC106322800, LOC106322818, LOC106322823, LOC106322862, LOC106322866, LOC106322896, LOC106322929, LOC106322945, LOC106322971, LOC106322978, LOC106322993, LOC106322995, LOC106323056, LOC106323060, LOC106323078, LOC106323079, LOC106323081, LOC106323094, LOC106323109,
LOC106323117, LOC106323122, LOC106323129, LOC106323138, LOC106323154, LOC106323164, LOC106323165, LOC106323169, LOC106323174, LOC106323196, LOC106323199, LOC106323232, LOC106323235, LOC106323237, LOC106323265, LOC106323271, LOC106323294, LOC106323295, LOC106323298, LOC106323308, LOC106323319, LOC106323336, LOC106323341, LOC106323367, LOC106323370,
LOC106323400, LOC106323413, LOC106323425, LOC106323432, LOC106323441, LOC106323446, LOC106323456, LOC106323479, LOC106323483, LOC106323487, LOC106323522, LOC106323527, LOC106323528, LOC106323569, LOC106323578, LOC106323583, LOC106323594, LOC106323599, LOC106323608, LOC106323631, LOC106323652, LOC106323657, LOC106323664, LOC106323667, LOC106323688,
LOC106323689, LOC106323692, LOC106323698, LOC106323724, LOC106323727, LOC106323737, LOC106323738, LOC106323755, LOC106323774, LOC106323776, LOC106323777, LOC106323778, LOC106323779, LOC106323787, LOC106323788, LOC106323790, LOC106323798, LOC106323815, LOC106323816, LOC106323845, LOC106323848, LOC106323859, LOC106323870, LOC106323873, LOC106323886,
LOC106323904, LOC106323906, LOC106323908, LOC106323917, LOC106323937, LOC106323941, LOC106323959, LOC106323962, LOC106323975, LOC106323978, LOC106323983, LOC106323997, LOC106324001, LOC106324010, LOC106324021, LOC106324029, LOC106324033, LOC106324039, LOC106324065, LOC106324066, LOC106324073, LOC106324076, LOC106324078, LOC106324097, LOC106324105,
LOC106324111, LOC106324129, LOC106324136, LOC106324141, LOC106324147, LOC106324149, LOC106324154, LOC106324159, LOC106324160, LOC106324182, LOC106324191, LOC106324216, LOC106324226, LOC106324251, LOC106324257, LOC106324267, LOC106324287, LOC106324292, LOC106324306, LOC106324322, LOC106324333, LOC106324335, LOC106324347, LOC106324388, LOC106324400,
LOC106324409, LOC106324412, LOC106324424, LOC106324448, LOC106324450, LOC106324451, LOC106324479, LOC106324480, LOC106324489, LOC106324525, LOC106324534, LOC106324544, LOC106324550, LOC106324561, LOC106324562, LOC106324567, LOC106324581, LOC106324600, LOC106324603, LOC106324605, LOC106324655, LOC106324671, LOC106324674, LOC106324675, LOC106324694,
LOC106324695, LOC106324698, LOC106324711, LOC106324723, LOC106324740, LOC106324742, LOC106324745, LOC106324746, LOC106324762, LOC106324773, LOC106324789, LOC106324811, LOC106324818, LOC106324819, LOC106324830, LOC106324839, LOC106324880, LOC106324919, LOC106324921, LOC106324923, LOC106324933, LOC106324939, LOC106324942, LOC106324943, LOC106324973,
LOC106325011, LOC106325019, LOC106325026, LOC106325086, LOC106325121, LOC106325137, LOC106325138, LOC106325146, LOC106325179, LOC106325187, LOC106325197, LOC106325211, LOC106325221, LOC106325222, LOC106325229, LOC106325249, LOC106325253, LOC106325254, LOC106325255, LOC106325272, LOC106325317, LOC106325329, LOC106325332, LOC106325337, LOC106325364,
LOC106325368, LOC106325380, LOC106325408, LOC106325429, LOC106325431, LOC106325471, LOC106325478, LOC106325522, LOC106325530, LOC106325549, LOC106325556, LOC106325569, LOC106325572, LOC106325582, LOC106325630, LOC106325645, LOC106325662, LOC106325669, LOC106325675, LOC106325680, LOC106325686, LOC106325691, LOC106325695, LOC106325726, LOC106325736,
LOC106325767, LOC106325768, LOC106325793, LOC106325796, LOC106325824, LOC106325836, LOC106325851, LOC106325859, LOC106325863, LOC106325864, LOC106325870, LOC106325884, LOC106325902, LOC106325907, LOC106325927, LOC106325936, LOC106325963, LOC106326008, LOC106326014, LOC106326037, LOC106326049, LOC106326064, LOC106326068, LOC106326091, LOC106326125,
LOC106326148, LOC106326149, LOC106326193, LOC106326203, LOC106326218, LOC106326283, LOC106326301, LOC106326315, LOC106326327, LOC106326338, LOC106326343, LOC106326350, LOC106326355, LOC106326369, LOC106326376, LOC106326402, LOC106326409, LOC106326410, LOC106326432, LOC106326434, LOC106326437, LOC106326442, LOC106326459, LOC106326469, LOC106326480,
LOC106326492, LOC106326494, LOC106326509, LOC106326524, LOC106326538, LOC106326557, LOC106326558, LOC106326562, LOC106326563, LOC106326565, LOC106326596, LOC106326614, LOC106326640, LOC106326650, LOC106326668, LOC106326671, LOC106326709, LOC106326714, LOC106326716, LOC106326718, LOC106326722, LOC106326726, LOC106326736, LOC106326748, LOC106326763,
LOC106326766, LOC106326767, LOC106326768, LOC106326774, LOC106326790, LOC106326814, LOC106326815, LOC106326839, LOC106326880, LOC106326882, LOC106326901, LOC106326905, LOC106326908, LOC106326932, LOC106326938, LOC106326943, LOC106326962, LOC106326965, LOC106326972, LOC106326975, LOC106326976, LOC106326990, LOC106326999, LOC106327015, LOC106327025,
LOC106327049, LOC106327075, LOC106327077, LOC106327098, LOC106327105, LOC106327108, LOC106327119, LOC106327128, LOC106327143, LOC106327144, LOC106327163, LOC106327165, LOC106327169, LOC106327179, LOC106327181, LOC106327185, LOC106327186, LOC106327189, LOC106327213, LOC106327222, LOC106327249, LOC106327254, LOC106327270, LOC106327273, LOC106327291,
LOC106327292, LOC106327295, LOC106327320, LOC106327327, LOC106327328, LOC106327329, LOC106327330, LOC106327335, LOC106327341, LOC106327352, LOC106327365, LOC106327366, LOC106327368, LOC106327371, LOC106327376, LOC106327377, LOC106327380, LOC106327392, LOC106327425, LOC106327450, LOC106327459, LOC106327465, LOC106327512, LOC106327517, LOC106327521
